EMBL GEMs Bacillus horikoshii 20a: Valine, leucine and isoleucine degradation
Organism: Bacillus horikoshii 20a
7 reactions and 9 genes.
The model file names no subsystems; reactions are grouped by the subsystem or pathway that their identifiers have in BiGG, VMH, KEGG or MetaCyc, so a group may be only a fragment of its pathway.

- H2O + 2-Methylprop-2-enoyl-CoA => (S)-3-Hydroxyisobutyryl-CoA in the cytosol. 3-hydroxyacyl-CoA dehydratase (3-hydroxyisobutyryl-CoA) (mitochondria) (EC 4.2.1.17), no gene assigned.
- H2O + Trans-2-Methylbut-2-enoyl-CoA <=> (S)-3-Hydroxy-2-methylbutyryl-CoA in the cytosol. 2 Methylprop 2 enoyl CoA  2 Methylbut 2 enoyl CoA (EC 4.2.1.17), encoded by B4U37_RS06550 [WP_088017577_1] or B4U37_RS16355 [WP_088019050_1].
- NAD+ + (S)-3-Hydroxy-2-methylbutyryl-CoA <=> H+ + NADH + 2-Methyl-3-acetoacetyl-CoA in the cytosol. 3 hydroxyacyl CoA dehydrogenase  2 Methylacetoacetyl CoA (EC 1.1.1.35), encoded by B4U37_RS18615 [WP_088019437_1].
- CoA + 2-Methyl-3-acetoacetyl-CoA => Acetyl-CoA + Propanoyl-CoA in the cytosol. 2-Methylacetyl-CoA thiolase (EC 2.3.1.9), encoded by B4U37_RS18610 [WP_010196686_1] or B4U37_RS13455 [WP_088018640_1].
- 4-Methyl-2-oxopentanoate + CoA + NAD+ => CO2 + NADH + Isovaleryl-CoA in the cytosol. 2-oxoisovalerate dehydrogenase (acylating; 4-methyl-2-oxopentaoate) (EC 1.2.1.25), encoded by B4U37_RS14105 [WP_010194908_1] and B4U37_RS14100 [WP_010194911_1] and B4U37_RS14095 [WP_088018740_1] and lpdA [WP_088018741_1].
- 3-Methyl-2-oxobutanoate + CoA + NAD+ => CO2 + NADH + Isobutyryl-CoA in the cytosol. 2-oxoisovalerate dehydrogenase (acylating; 3-methyl-2-oxobutanoate) (EC 1.2.1.25), encoded by B4U37_RS14105 [WP_010194908_1] and B4U37_RS14100 [WP_010194911_1] and B4U37_RS14095 [WP_088018740_1] and lpdA [WP_088018741_1].
- (S)-3-Methyl-2-oxopentanoate + CoA + NAD+ => CO2 + NADH + 2-Methylbutanoyl-CoA in the cytosol. 2-oxoisovalerate dehydrogenase (acylating; 3-methyl-2-oxopentanoate) (EC 1.2.1.25), encoded by B4U37_RS14105 [WP_010194908_1] and B4U37_RS14100 [WP_010194911_1] and B4U37_RS14095 [WP_088018740_1] and lpdA [WP_088018741_1].